Organism: Bradyrhizobium erythrophlei. Proteins placed by automatic annotation (unreviewed entries).

Member: apolipoprotein N-acyltransferase (EC 2.3.1.269). Genes: lnt (SAMN05444170_2927, A0A1M7TX40)
  N-terminal S-1,2-diacyl-sn-glyceryl-L-cysteinyl-[lipoprotein] + a glycerophospholipid = N-acyl-S-1,2-diacyl-sn-glyceryl-L-cysteinyl-[lipoprotein] + a 2-acyl-sn-glycero-3-phospholipid + H(+) [RHEA:48228]

Pathway: lipoprotein biosynthesis (N-acyl transfer) (protein modification) in Bradyrhizobium erythrophlei.
